Isopentenyl diphosphate biosynthesis via mevalonate pathway in Euroglyphus maynei

Class: Isoprenoid biosynthesis. Proteins placed by automatic annotation (unreviewed entries).

Other members. Genes: BLA29_000488 (A0A1Y3AV93)
